Coenzyme A biosynthesis in Enteractinococcus coprophilus

Class: Cofactor biosynthesis. Proteins placed by automatic annotation (unreviewed entries).

Sub-pathway: CoA from (R)-pantothenate
Step 1 of 5: pantothenate kinase (EC 2.7.1.33). Genes: coaA (FB556_2578, A0A543A0J4)
  (R)-pantothenate + ATP = (R)-4'-phosphopantothenate + ADP + H(+) [RHEA:16373]
Step 3 of 5: phosphopantothenoylcysteine decarboxylase (EC 4.1.1.36); phosphopantothenate--cysteine ligase (CTP) (EC 6.3.2.5). Genes: coaBC (FB556_1410, A0A543AJM8)
  N-[(R)-4-phosphopantothenoyl]-L-cysteine + H(+) = (R)-4'-phosphopantetheine + CO2 [RHEA:16793]
  (R)-4'-phosphopantothenate + L-cysteine + CTP = N-[(R)-4-phosphopantothenoyl]-L-cysteine + CMP + diphosphate + H(+) [RHEA:19397]
Step 4 of 5: pantetheine-phosphate adenylyltransferase (EC 2.7.7.3). Genes: coaD (FB556_1060, A0A543AIK9)
  (R)-4'-phosphopantetheine + ATP + H(+) = 3'-dephospho-CoA + diphosphate [RHEA:19801]
Step 5 of 5: dephospho-CoA kinase (EC 2.7.1.24). Genes: coaE (FB556_1279, A0A543AJ67)
  3'-dephospho-CoA + ATP = ADP + CoA + H(+) [RHEA:18245]
